RNA processing > RNA 5'-end capping > CBP80-CBP20 mRNA Cap-Binding complex (CBC)
Chenopodium quinoa, MapMan bin assignment (PLAZA 5.0)

Identifier: 16.1.3
Parent bin: RNA processing > RNA 5'-end capping
Child terms with annotated genes: RNA processing > RNA 5'-end capping > CBP80-CBP20 mRNA Cap-Binding complex (CBC) > component CBP80 (2); RNA processing > RNA 5'-end capping > CBP80-CBP20 mRNA Cap-Binding complex (CBC) > component CBP20 (4)

RNA processing > RNA 5'-end capping > CBP80-CBP20 mRNA Cap-Binding complex (CBC) > component CBP80 (2):
AUR62010954, AUR62021465

RNA processing > RNA 5'-end capping > CBP80-CBP20 mRNA Cap-Binding complex (CBC) > component CBP20 (4):
LOC110705173, AUR62010400, AUR62010422, AUR62010418
